Organism: Sphingomonas mucosissima. Proteins placed by automatic annotation (unreviewed entries).

Sub-pathway: L-leucine from 3-methyl-2-oxobutanoate
Step 1 of 4: 2-isopropylmalate synthase (EC 2.3.3.13). Genes: leuA (SPMU_09540, A0A245ZS95)
  3-methyl-2-oxobutanoate + acetyl-CoA + H2O = (2S)-2-isopropylmalate + CoA + H(+) [RHEA:21524]
Step 2 of 4: 3-isopropylmalate dehydratase (EC 4.2.1.33). Genes: leuD (SPMU_01160, A0A245ZPY2), leuC (SPMU_01180, A0A245ZPZ5)
  (2R,3S)-3-isopropylmalate = (2S)-2-isopropylmalate [RHEA:32287]
Step 3 of 4: 3-isopropylmalate dehydrogenase (EC 1.1.1.85). Genes: leuB (SPMU_18430, A0A245ZM94)
  (2R,3S)-3-isopropylmalate + NAD(+) = 4-methyl-2-oxopentanoate + CO2 + NADH [RHEA:32271]
Step 4 of 4: branched-chain-amino-acid transaminase (EC 2.6.1.42). Genes: ilvE_1 (SPMU_07900, A0A245ZRT6)
  L-isoleucine + 2-oxoglutarate = (S)-3-methyl-2-oxopentanoate + L-glutamate [RHEA:24801]
  L-valine + 2-oxoglutarate = 3-methyl-2-oxobutanoate + L-glutamate [RHEA:24813]
  L-leucine + 2-oxoglutarate = 4-methyl-2-oxopentanoate + L-glutamate [RHEA:18321]

Pathway: L-leucine biosynthesis (amino-acid biosynthesis) in Sphingomonas mucosissima.
